Pyridoxal 5'-phosphate salvage in Pseudidiomarina tainanensis

Class: Cofactor metabolism. Proteins placed by automatic annotation (unreviewed entries).

Sub-pathway: pyridoxal 5'-phosphate from pyridoxine 5'-phosphate
Step 1 of 1: pyridoxal 5'-phosphate synthase (EC 1.4.3.5). Genes: pdxH (SAMN04488070_2075, A0A1I6HTE8), pdxH (DET45_10954, A0A317Q5S4)
  pyridoxine 5'-phosphate + O2 = pyridoxal 5'-phosphate + H2O2 [RHEA:15149]
  pyridoxamine 5'-phosphate + O2 + H2O = pyridoxal 5'-phosphate + H2O2 + NH4(+) [RHEA:15817]
